DNA replication in Colletotrichum fioriniae PJ7

Class: Genetic information processing. Proteins placed by automatic annotation (unreviewed entries).

Member: ribonucleoside-diphosphate reductase (EC 1.17.4.1). Genes: CFIO01_07462 (A0A010RVX7)
  a 2'-deoxyribonucleoside 5'-diphosphate + [thioredoxin]-disulfide + H2O = a ribonucleoside 5'-diphosphate + [thioredoxin]-dithiol [RHEA:23252]
